Pathway: Terpenoid backbone biosynthesis - Dysosmobacter welbionis
KEGG pathway obj00900
Organism: Dysosmobacter welbionis (Prokaryotes > Bacteria > Clostridia > Dysosmobacter)
Derived from the reference map by orthology, which does not show that the pathway is active here.
Class: Metabolism > Metabolism of terpenoids and polyketides

[C5 isoprenoid biosynthesis, non-mevalonate pathway (module M00096, partly present)]
1. D-Glyceraldehyde 3-phosphate + Pyruvate <=> 1-Deoxy-D-xylulose 5-phosphate. Pyruvate + D-Glyceraldehyde 3-phosphate <=> 1-Deoxy-D-xylulose 5-phosphate + CO2 (R05636, EC 2.2.1.7). Catalysed by 1-deoxy-D-xylulose-5-phosphate synthase: dxs (EIO64_17930).
2. 1-Deoxy-D-xylulose 5-phosphate => 2-C-Methyl-D-erythritol 4-phosphate. 2-C-Methyl-D-erythritol 4-phosphate + NADP+ <=> 1-Deoxy-D-xylulose 5-phosphate + NADPH + H+ (R05688, EC 1.1.1.267). Catalysed by 1-deoxy-D-xylulose-5-phosphate reductoisomerase: EIO64_01035.
3. 2-C-Methyl-D-erythritol 4-phosphate => 4-(Cytidine 5'-diphospho)-2-C-methyl-D-erythritol. Reaction R05633. No gene is listed for this step.
4. 4-(Cytidine 5'-diphospho)-2-C-methyl-D-erythritol => 2-Phospho-4-(cytidine 5'-diphospho)-2-C-methyl-D-erythritol. 4-(Cytidine 5'-diphospho)-2-C-methyl-D-erythritol + ATP <=> 2-Phospho-4-(cytidine 5'-diphospho)-2-C-methyl-D-erythritol + ADP (R05634, EC 2.7.1.148). Catalysed by 4-diphosphocytidyl-2-C-methyl-D-erythritol kinase: ispE (EIO64_17445).
5. 2-Phospho-4-(cytidine 5'-diphospho)-2-C-methyl-D-erythritol => 2-C-Methyl-D-erythritol 2,4-cyclodiphosphate. 2-Phospho-4-(cytidine 5'-diphospho)-2-C-methyl-D-erythritol <=> 2-C-Methyl-D-erythritol 2,4-cyclodiphosphate + CMP (R05637, EC 4.6.1.12). Catalysed by 2-C-methyl-D-erythritol 2,4-cyclodiphosphate synthase: ispF (EIO64_00425).
6. 2-C-Methyl-D-erythritol 2,4-cyclodiphosphate => 1-Hydroxy-2-methyl-2-butenyl 4-diphosphate. 2-C-Methyl-D-erythritol 2,4-cyclodiphosphate + 2 Reduced ferredoxin <=> 1-Hydroxy-2-methyl-2-butenyl 4-diphosphate + H2O + 2 Oxidized ferredoxin (R08689, EC 1.17.7.1). Catalysed by (E)-4-hydroxy-3-methylbut-2-enyl-diphosphate synthase: ispG (EIO64_01020). Alternatively: 1-Hydroxy-2-methyl-2-butenyl 4-diphosphate + H2O + Oxidized flavodoxin <=> 2-C-Methyl-D-erythritol 2,4-cyclodiphosphate + Reduced flavodoxin (R10859, EC 1.17.7.3). Catalysed by (E)-4-hydroxy-3-methylbut-2-enyl-diphosphate synthase: ispG.
7. 1-Hydroxy-2-methyl-2-butenyl 4-diphosphate => Isopentenyl diphosphate. Reaction R05884. No gene is listed for this step.
8. Isopentenyl diphosphate <=> Dimethylallyl diphosphate. Reaction R01123. No gene is listed for this step.

[C10-C20 isoprenoid biosynthesis, bacteria (module M00364, partly present)]
1. Dimethylallyl diphosphate + Isopentenyl diphosphate => Geranyl diphosphate. Dimethylallyl diphosphate + Isopentenyl diphosphate <=> Diphosphate + Geranyl diphosphate (R01658, EC 2.5.1.1). Catalysed by geranylgeranyl diphosphate synthase, type II: EIO64_17920.
2. Geranyl diphosphate + Isopentenyl diphosphate => trans,trans-Farnesyl diphosphate. Geranyl diphosphate + Isopentenyl diphosphate <=> Diphosphate + trans,trans-Farnesyl diphosphate (R02003, EC 2.5.1.10). Catalysed by geranylgeranyl diphosphate synthase, type II: EIO64_17920.
3. trans,trans-Farnesyl diphosphate + Isopentenyl diphosphate => Geranylgeranyl diphosphate. trans,trans-Farnesyl diphosphate + Isopentenyl diphosphate <=> Diphosphate + Geranylgeranyl diphosphate (R02061, EC 2.5.1.29). Catalysed by geranylgeranyl diphosphate synthase, type II: EIO64_17920.

[Further reactions]
* Acetyl-CoA <=> Acetoacetyl-CoA. 2 Acetyl-CoA <=> CoA + Acetoacetyl-CoA (R00238, EC 2.3.1.9). Catalysed by acetyl-CoA C-acetyltransferase: EIO64_11620.

[Other genes on the map]
* EIO64_00445: bifunctional 4-hydroxy-3-methylbut-2-enyl diphosphate reductase/30S ribosomal protein S1 [K02945]
